# Fatty acid biosynthesis - Nonlabens marinus
KEGG pathway nmf00061
Organism: Nonlabens marinus (Prokaryotes > Bacteria > Bacteroidota > Nonlabens)
Genes are placed on KEGG's reference pathway by orthology. The organism may not use every step.
Only part of this genome's gene assignments is listed here.
Class: Metabolism > Lipid metabolism

[Fatty acid biosynthesis, elongation (module M00083, complete in this genome)]
(1) Acetyl-[acyl-carrier protein] + Malonyl-[acyl-carrier protein] => Acetoacetyl-[acp]. Acetyl-[acyl-carrier protein] + Malonyl-[acyl-carrier protein] <=> Acetoacetyl-[acp] + CO2 + Acyl-carrier protein (R04355, EC 2.3.1.179, 2.3.1.41). Catalysed by 3-oxoacyl-[acyl-carrier-protein] synthase I: NMS_2315; 3-oxoacyl-[acyl-carrier-protein] synthase II: NMS_0589.
(2) Acetoacetyl-[acp] <=> (3R)-3-Hydroxybutanoyl-[acyl-carrier protein]. Reaction R04533.
(3) (3R)-3-Hydroxybutanoyl-[acyl-carrier protein] <=> But-2-enoyl-[acyl-carrier protein]. (3R)-3-Hydroxybutanoyl-[acyl-carrier protein] <=> But-2-enoyl-[acyl-carrier protein] + H2O (R04428, EC 4.2.1.59). Catalysed by 3-hydroxyacyl-[acyl-carrier-protein] dehydratase: NMS_2314; UDP-3-O-[3-hydroxymyristoyl] N-acetylglucosamine deacetylase / 3-hydroxyacyl-[acyl-carrier-protein] dehydratase: NMS_2237.
(4) But-2-enoyl-[acyl-carrier protein] <=> Butyryl-[acp]. Butyryl-[acp] + NAD+ <=> But-2-enoyl-[acyl-carrier protein] + NADH + H+ (R04429, EC 1.3.1.9). Catalysed by enoyl-[acyl-carrier protein] reductase I: NMS_1876; enoyl-[acyl-carrier protein] reductase II: NMS_0039. Alternatively: Butyryl-[acp] + NADP+ <=> But-2-enoyl-[acyl-carrier protein] + NADPH + H+ (R04430, EC 1.3.1.10). Catalysed by enoyl-[acyl-carrier protein] reductase I: NMS_1876.
(5) Butyryl-[acp] + Malonyl-[acyl-carrier protein] => 3-Oxohexanoyl-[acp]. Butyryl-[acp] + Malonyl-[acyl-carrier protein] <=> 3-Oxohexanoyl-[acp] + CO2 + Acyl-carrier protein (R04952, EC 2.3.1.179, 2.3.1.41). Catalysed by 3-oxoacyl-[acyl-carrier-protein] synthase I: NMS_2315; 3-oxoacyl-[acyl-carrier-protein] synthase II: NMS_0589.
(6) 3-Oxohexanoyl-[acp] <=> (3R)-3-Hydroxyhexanoyl-[acyl-carrier protein]. Reaction R04953.
(7) (3R)-3-Hydroxyhexanoyl-[acyl-carrier protein] <=> trans-Hex-2-enoyl-[acp]. (3R)-3-Hydroxyhexanoyl-[acyl-carrier protein] <=> trans-Hex-2-enoyl-[acp] + H2O (R04954, EC 4.2.1.59). Catalysed by 3-hydroxyacyl-[acyl-carrier-protein] dehydratase: NMS_2314; UDP-3-O-[3-hydroxymyristoyl] N-acetylglucosamine deacetylase / 3-hydroxyacyl-[acyl-carrier-protein] dehydratase: NMS_2237.
(8) trans-Hex-2-enoyl-[acp] <=> Hexanoyl-[acp]. Hexanoyl-[acp] + NAD+ <=> trans-Hex-2-enoyl-[acp] + NADH + H+ (R04955, EC 1.3.1.9). Catalysed by enoyl-[acyl-carrier protein] reductase I: NMS_1876; enoyl-[acyl-carrier protein] reductase II: NMS_0039. Alternatively: Hexanoyl-[acp] + NADP+ <=> trans-Hex-2-enoyl-[acp] + NADPH + H+ (R04956, EC 1.3.1.10). Catalysed by enoyl-[acyl-carrier protein] reductase I: NMS_1876.
(9) Hexanoyl-[acp] + Malonyl-[acyl-carrier protein] => 3-Oxooctanoyl-[acp]. Hexanoyl-[acp] + Malonyl-[acyl-carrier protein] <=> 3-Oxooctanoyl-[acp] + CO2 + Acyl-carrier protein (R04957, EC 2.3.1.179, 2.3.1.41). Catalysed by 3-oxoacyl-[acyl-carrier-protein] synthase I: NMS_2315; 3-oxoacyl-[acyl-carrier-protein] synthase II: NMS_0589.
(10) 3-Oxooctanoyl-[acp] <=> (3R)-3-Hydroxyoctanoyl-[acyl-carrier protein]. Reaction R04536.
(11) (3R)-3-Hydroxyoctanoyl-[acyl-carrier protein] <=> trans-Oct-2-enoyl-[acp]. (3R)-3-Hydroxyoctanoyl-[acyl-carrier protein] <=> trans-Oct-2-enoyl-[acp] + H2O (R04537, EC 4.2.1.59). Catalysed by 3-hydroxyacyl-[acyl-carrier-protein] dehydratase: NMS_2314; UDP-3-O-[3-hydroxymyristoyl] N-acetylglucosamine deacetylase / 3-hydroxyacyl-[acyl-carrier-protein] dehydratase: NMS_2237.
(12) trans-Oct-2-enoyl-[acp] <=> Octanoyl-[acp]. Octanoyl-[acp] + NAD+ <=> trans-Oct-2-enoyl-[acp] + NADH + H+ (R04958, EC 1.3.1.9). Catalysed by enoyl-[acyl-carrier protein] reductase I: NMS_1876; enoyl-[acyl-carrier protein] reductase II: NMS_0039. Alternatively: Octanoyl-[acp] + NADP+ <=> trans-Oct-2-enoyl-[acp] + NADPH + H+ (R04959, EC 1.3.1.10). Catalysed by enoyl-[acyl-carrier protein] reductase I: NMS_1876.
(13) Octanoyl-[acp] + Malonyl-[acyl-carrier protein] => 3-Oxodecanoyl-[acp]. Octanoyl-[acp] + Malonyl-[acyl-carrier protein] <=> 3-Oxodecanoyl-[acp] + CO2 + Acyl-carrier protein (R04960, EC 2.3.1.179, 2.3.1.41). Catalysed by 3-oxoacyl-[acyl-carrier-protein] synthase I: NMS_2315; 3-oxoacyl-[acyl-carrier-protein] synthase II: NMS_0589.
(14) 3-Oxodecanoyl-[acp] <=> (3R)-3-Hydroxydecanoyl-[acyl-carrier protein]. Reaction R04534.
(15) (3R)-3-Hydroxydecanoyl-[acyl-carrier protein] <=> trans-Dec-2-enoyl-[acp]. (3R)-3-Hydroxydecanoyl-[acyl-carrier protein] <=> trans-Dec-2-enoyl-[acp] + H2O (R04535, EC 4.2.1.59). Catalysed by 3-hydroxyacyl-[acyl-carrier-protein] dehydratase: NMS_2314; UDP-3-O-[3-hydroxymyristoyl] N-acetylglucosamine deacetylase / 3-hydroxyacyl-[acyl-carrier-protein] dehydratase: NMS_2237.
(16) trans-Dec-2-enoyl-[acp] <=> Decanoyl-[acp]. Decanoyl-[acp] + NAD+ <=> trans-Dec-2-enoyl-[acp] + NADH + H+ (R04961, EC 1.3.1.9). Catalysed by enoyl-[acyl-carrier protein] reductase I: NMS_1876; enoyl-[acyl-carrier protein] reductase II: NMS_0039. Alternatively: Decanoyl-[acp] + NADP+ <=> trans-Dec-2-enoyl-[acp] + NADPH + H+ (R04962, EC 1.3.1.10). Catalysed by enoyl-[acyl-carrier protein] reductase I: NMS_1876.
(17) Decanoyl-[acp] + Malonyl-[acyl-carrier protein] => 3-Oxododecanoyl-[acp]. Decanoyl-[acp] + Malonyl-[acyl-carrier protein] <=> 3-Oxododecanoyl-[acp] + CO2 + Acyl-carrier protein (R04963, EC 2.3.1.179, 2.3.1.41). Catalysed by 3-oxoacyl-[acyl-carrier-protein] synthase I: NMS_2315; 3-oxoacyl-[acyl-carrier-protein] synthase II: NMS_0589.
(18) 3-Oxododecanoyl-[acp] <=> (3R)-3-Hydroxydodecanoyl-[acyl-carrier protein]. Reaction R04964.
(19) (3R)-3-Hydroxydodecanoyl-[acyl-carrier protein] <=> trans-Dodec-2-enoyl-[acp]. (3R)-3-Hydroxydodecanoyl-[acyl-carrier protein] <=> trans-Dodec-2-enoyl-[acp] + H2O (R04965, EC 4.2.1.59). Catalysed by 3-hydroxyacyl-[acyl-carrier-protein] dehydratase: NMS_2314; UDP-3-O-[3-hydroxymyristoyl] N-acetylglucosamine deacetylase / 3-hydroxyacyl-[acyl-carrier-protein] dehydratase: NMS_2237.
(20) trans-Dodec-2-enoyl-[acp] <=> Dodecanoyl-[acyl-carrier protein]. Dodecanoyl-[acyl-carrier protein] + NAD+ <=> trans-Dodec-2-enoyl-[acp] + NADH + H+ (R04724, EC 1.3.1.9). Catalysed by enoyl-[acyl-carrier protein] reductase I: NMS_1876; enoyl-[acyl-carrier protein] reductase II: NMS_0039. Alternatively: Dodecanoyl-[acyl-carrier protein] + NADP+ <=> trans-Dodec-2-enoyl-[acp] + NADPH + H+ (R04725, EC 1.3.1.10). Catalysed by enoyl-[acyl-carrier protein] reductase I: NMS_1876.
(21) Dodecanoyl-[acyl-carrier protein] + Malonyl-[acyl-carrier protein] => 3-Oxotetradecanoyl-[acp]. Dodecanoyl-[acyl-carrier protein] + Malonyl-[acyl-carrier protein] <=> 3-Oxotetradecanoyl-[acp] + CO2 + Acyl-carrier protein (R04726, EC 2.3.1.179, 2.3.1.41). Catalysed by 3-oxoacyl-[acyl-carrier-protein] synthase I: NMS_2315; 3-oxoacyl-[acyl-carrier-protein] synthase II: NMS_0589.
(22) 3-Oxotetradecanoyl-[acp] <=> (3R)-3-Hydroxytetradecanoyl-[acyl-carrier protein]. Reaction R04566.
(23) (3R)-3-Hydroxytetradecanoyl-[acyl-carrier protein] <=> trans-Tetradec-2-enoyl-[acp]. (3R)-3-Hydroxytetradecanoyl-[acyl-carrier protein] <=> trans-Tetradec-2-enoyl-[acp] + H2O (R04568, EC 4.2.1.59). Catalysed by 3-hydroxyacyl-[acyl-carrier-protein] dehydratase: NMS_2314; UDP-3-O-[3-hydroxymyristoyl] N-acetylglucosamine deacetylase / 3-hydroxyacyl-[acyl-carrier-protein] dehydratase: NMS_2237.
(24) trans-Tetradec-2-enoyl-[acp] <=> Tetradecanoyl-[acp]. Tetradecanoyl-[acp] + NAD+ <=> trans-Tetradec-2-enoyl-[acp] + NADH + H+ (R04966, EC 1.3.1.9). Catalysed by enoyl-[acyl-carrier protein] reductase I: NMS_1876; enoyl-[acyl-carrier protein] reductase II: NMS_0039. Alternatively: Tetradecanoyl-[acp] + NADP+ <=> trans-Tetradec-2-enoyl-[acp] + NADPH + H+ (R04967, EC 1.3.1.10). Catalysed by enoyl-[acyl-carrier protein] reductase I: NMS_1876.
(25) Tetradecanoyl-[acp] + Malonyl-[acyl-carrier protein] => 3-Oxohexadecanoyl-[acp]. Tetradecanoyl-[acp] + Malonyl-[acyl-carrier protein] <=> 3-Oxohexadecanoyl-[acp] + CO2 + Acyl-carrier protein (R04968, EC 2.3.1.179, 2.3.1.41). Catalysed by 3-oxoacyl-[acyl-carrier-protein] synthase I: NMS_2315; 3-oxoacyl-[acyl-carrier-protein] synthase II: NMS_0589.
(26) 3-Oxohexadecanoyl-[acp] <=> (3R)-3-Hydroxypalmitoyl-[acyl-carrier protein]. Reaction R04543.
(27) (3R)-3-Hydroxypalmitoyl-[acyl-carrier protein] <=> trans-Hexadec-2-enoyl-[acp]. (3R)-3-Hydroxypalmitoyl-[acyl-carrier protein] <=> trans-Hexadec-2-enoyl-[acp] + H2O (R04544, EC 4.2.1.59). Catalysed by 3-hydroxyacyl-[acyl-carrier-protein] dehydratase: NMS_2314; UDP-3-O-[3-hydroxymyristoyl] N-acetylglucosamine deacetylase / 3-hydroxyacyl-[acyl-carrier-protein] dehydratase: NMS_2237.
(28) trans-Hexadec-2-enoyl-[acp] <=> Hexadecanoyl-[acp]. Hexadecanoyl-[acp] + NAD+ <=> trans-Hexadec-2-enoyl-[acp] + NADH + H+ (R04969, EC 1.3.1.9). Catalysed by enoyl-[acyl-carrier protein] reductase I: NMS_1876; enoyl-[acyl-carrier protein] reductase II: NMS_0039. Alternatively: Hexadecanoyl-[acp] + NADP+ <=> trans-Hexadec-2-enoyl-[acp] + NADPH + H+ (R04970, EC 1.3.1.10). Catalysed by enoyl-[acyl-carrier protein] reductase I: NMS_1876.

[Fatty acid biosynthesis, initiation (module M00082, partly present)]
(1) Acetyl-CoA <=> Malonyl-CoA. ATP + Acetyl-CoA + HCO3- <=> ADP + Orthophosphate + Malonyl-CoA (R00742, EC 6.4.1.2). Catalysed by acetyl-CoA carboxylase, biotin carboxylase subunit: NMS_0787; acetyl-CoA carboxylase carboxyl transferase subunit alpha: NMS_0105; acetyl-CoA carboxylase carboxyl transferase subunit beta: NMS_1301; acetyl-CoA carboxylase biotin carboxyl carrier protein: NMS_0789.
(2) Malonyl-CoA => Malonyl-[acyl-carrier protein]. Malonyl-CoA + Acyl-carrier protein <=> CoA + Malonyl-[acyl-carrier protein] (R01626, EC 2.3.1.39). Catalysed by [acyl-carrier-protein] S-malonyltransferase: NMS_1097.
(3) From the substrate of step 1: Acetyl-CoA => Acetyl-[acyl-carrier protein]. Reaction R01624.
(4) Acetyl-[acyl-carrier protein] + Malonyl-[acyl-carrier protein] => Acetoacetyl-[acp]. Reaction R04355 (NMS_2315, NMS_0589), as in step 1 of module M00083.

[Further reactions]
* Hexadecanoic acid => Palmitoyl-CoA. ATP + Hexadecanoic acid + CoA <=> AMP + Palmitoyl-CoA + Diphosphate (R01280, EC 6.2.1.3). Catalysed by long-chain-fatty-acid---CoA ligase: NMS_2391.
* Acyl-[acyl-carrier protein] + Malonyl-[acyl-carrier protein] => 3-Oxoacyl-[acyl-carrier protein]. Acyl-[acyl-carrier protein] + Malonyl-[acyl-carrier protein] <=> 3-Oxoacyl-[acyl-carrier protein] + CO2 + Acyl-carrier protein (R02768, EC 2.3.1.179, 2.3.1.41). Catalysed by 3-oxoacyl-[acyl-carrier-protein] synthase I: NMS_2315; 3-oxoacyl-[acyl-carrier-protein] synthase II: NMS_0589.
* (3R)-3-Hydroxyacyl-[acyl-carrier protein] <=> trans-2,3-Dehydroacyl-[acyl-carrier protein]. (3R)-3-Hydroxyacyl-[acyl-carrier protein] <=> trans-2,3-Dehydroacyl-[acyl-carrier protein] + H2O (R10208, EC 4.2.1.59). Catalysed by 3-hydroxyacyl-[acyl-carrier-protein] dehydratase: NMS_2314; UDP-3-O-[3-hydroxymyristoyl] N-acetylglucosamine deacetylase / 3-hydroxyacyl-[acyl-carrier-protein] dehydratase: NMS_2237.
* trans-2,3-Dehydroacyl-[acyl-carrier protein] <=> Acyl-[acyl-carrier protein]. Acyl-[acyl-carrier protein] + NAD+ <=> trans-2,3-Dehydroacyl-[acyl-carrier protein] + NADH + H+ (R01403, EC 1.3.1.9). Catalysed by enoyl-[acyl-carrier protein] reductase I: NMS_1876; enoyl-[acyl-carrier protein] reductase II: NMS_0039.
* trans-2,3-Dehydroacyl-[acyl-carrier protein] <=> Acyl-[acyl-carrier protein]. Acyl-[acyl-carrier protein] + NADP+ <=> trans-2,3-Dehydroacyl-[acyl-carrier protein] + NADPH + H+ (R01404, EC 1.3.1.10). Catalysed by enoyl-[acyl-carrier protein] reductase I: NMS_1876.
* Hexadecanoyl-[acp] + Malonyl-[acyl-carrier protein] => 3-Oxostearoyl-[acp]. Hexadecanoyl-[acp] + Malonyl-[acyl-carrier protein] <=> 3-Oxostearoyl-[acp] + Acyl-carrier protein + CO2 (R07762, EC 2.3.1.179, 2.3.1.41). Catalysed by 3-oxoacyl-[acyl-carrier-protein] synthase I: NMS_2315; 3-oxoacyl-[acyl-carrier-protein] synthase II: NMS_0589.
* (3R)-3-Hydroxyoctadecanoyl-[acyl-carrier protein] <=> (2E)-Octadecenoyl-[acp]. (3R)-3-Hydroxyoctadecanoyl-[acyl-carrier protein] <=> (2E)-Octadecenoyl-[acp] + H2O (R07764, EC 2.3.1.-, 4.2.1.-). Catalysed by 3-hydroxyacyl-[acyl-carrier-protein] dehydratase: NMS_2314.
* (2E)-Octadecenoyl-[acp] <=> Octadecanoyl-[acyl-carrier protein]. (2E)-Octadecenoyl-[acp] + NADH + H+ <=> Octadecanoyl-[acyl-carrier protein] + NAD+ (R07765, EC 1.3.1.9). Catalysed by enoyl-[acyl-carrier protein] reductase I: NMS_1876; enoyl-[acyl-carrier protein] reductase II: NMS_0039.
* Octadecanoyl-[acyl-carrier protein] => Oleoyl-[acyl-carrier protein]. Octadecanoyl-[acyl-carrier protein] + 2 Reduced ferredoxin + Oxygen + 2 H+ <=> Oleoyl-[acyl-carrier protein] + 2 Oxidized ferredoxin + 2 H2O (R03370, EC 1.14.19.2). Catalysed by acyl-[acyl-carrier protein] desaturase: NMS_0975.
* Hexadecanoyl-[acp] => Hexadecenoyl-[acyl-carrier protein]. Hexadecanoyl-[acp] + 2 Reduced ferredoxin + Oxygen + 2 H+ <=> Hexadecenoyl-[acyl-carrier protein] + 2 Oxidized ferredoxin + 2 H2O (R08161, EC 1.14.19.2). Catalysed by acyl-[acyl-carrier protein] desaturase: NMS_0975.
* Long-chain fatty acid => Long-chain acyl-CoA. ATP + Long-chain fatty acid + CoA <=> AMP + Diphosphate + Long-chain acyl-CoA (R00390, EC 6.2.1.3). Catalysed by long-chain-fatty-acid---CoA ligase: NMS_2391.

[Modules complete in this genome]
* beta-Oxidation, acyl-CoA synthesis (M00086)
* Fatty acid biosynthesis, elongation (M00083)
